Subunit: CYP51A1
Organism: Homo sapiens

Predicted complexes listed under this subunit:
EPHX1, CYP51A1, THEM6, DHRS7 [hu.MAP]
EPHX1, CYP51A1, RETSAT, PDZD8, DHRS7 [hu.MAP]
RLBP1, CYP51A1, XKR6, SLC44A1, OR10H1 [hu.MAP3]